costunolide biosynthesis I

Organism: Sorghum bicolor
Source: SorghumBicolorCyc table of 20230103 (computationally predicted pathway/genome database)

Steps:
1. (+)-(R)-germacrene-A + dioxygen + a reduced [NADPH-hemoprotein reductase] => germacra-1(10),4,11(13)-trien-12-ol + H2O + an oxidized [NADPH-hemoprotein reductase] (RXN-8962)
   enzyme: germacrene A oxidase, encoded by Sobic.009G064400
2. germacra-1(10),4,11(13)-trien-12-ol + a reduced [NADPH-hemoprotein reductase] + dioxygen => germacra-1(10),4,11(13)-trien-12-al + an oxidized [NADPH-hemoprotein reductase] + 2 H2O (RXN-8969)
   enzyme: germacrene A oxidase, encoded by Sobic.009G064400
3. germacra-1(10),4,11(13)-trien-12-al + dioxygen + a reduced [NADPH-hemoprotein reductase] => germacrene acid + an oxidized [NADPH-hemoprotein reductase] + H2O + H+ (RXN-8970)
   enzyme: germacrene A alcohol dehydrogenase, encoded by Sobic.009G064400
4. germacrene acid + dioxygen + a reduced [NADPH-hemoprotein reductase] + H+ => costunolide + 2 H2O + an oxidized [NADPH-hemoprotein reductase] (EC 1.14.14.150; RXN-8971)
   enzyme: germacrene A acid 6α-hydroxylase, encoded by Sobic.009G196700, Sobic.005G211400, Sobic.006G121800

Genes (4): Sobic.009G064400, Sobic.009G196700, Sobic.005G211400, Sobic.006G121800

Identifier: PWY-5745
Pathway class: Sesquiterpenoid Biosynthesis
Linked pathways: germacrene A -> germacrene biosynthesis
Expected taxonomic range: Asteraceae
References: PMID 12011356, 11299372

Summary (from the reference record of this pathway):
Chicory roots contain a number of bitter-tasting compounds called sesquiterpene lactones which are postulated to originate from a common germacranolide, costunolide. Sesquiterpenoid lactones are a major class of plant secondary metabolites mainly found in asteraceae. The sesquiterpene lactones in chicory act as antifeedant towards insects, suspected to act as antifungal and antibacterial agents too. Several thousands sesquiterpenoid lactones are known, all them contain either guaiane, eudesmane, or germacrane framework. Costunolide is structurally the simplest of the germacranolides and is generally accepted as the parent compound of guaianolides, eudesmanolides, or germacrnolides [PMID 12011356]. Most of the enzymatic steps of costunolide biosynthesis have been proven, though, cloning of the respective genes is underway [PMID 12011356], [PMID 11299372]. In Chicory the most abundant lactone is a guaianolide called lactucin. The biosynthesis of lactucin is suggested to occur via the costunolide pathway.
